Oxidative phosphorylation in Rhodococcus pyridinivorans

Class: Energy metabolism. Proteins placed by automatic annotation (unreviewed entries).

Member: cytochrome-c oxidase (EC 7.1.1.9). Genes: ctaD (INP59_25630, A0A419YYS9), ctaD (INP59_07040, A0A7M2XT51), ctaD (INP59_15460, A0A7T7RM77)
  4 Fe(II)-[cytochrome c] + O2 + 8 H(+)(in) = 4 Fe(III)-[cytochrome c] + 2 H2O + 4 H(+)(out) [RHEA:11436]
